Organism: Lucilia cuprina. Proteins placed by automatic annotation (unreviewed entries).

Member: 3-hydroxyisobutyrate dehydrogenase (EC 1.1.1.31). Genes: FF38_01721 (A0A0L0CN19)
  3-hydroxy-2-methylpropanoate + NAD(+) = 2-methyl-3-oxopropanoate + NADH + H(+) [RHEA:17681]
Member: 3-hydroxyisobutyryl-CoA hydrolase (EC 3.1.2.4). Genes: FF38_09614 (A0A0L0BZ30)
  3-hydroxy-2-methylpropanoyl-CoA + H2O = 3-hydroxy-2-methylpropanoate + CoA + H(+) [RHEA:20888]

Pathway: L-valine degradation (amino-acid degradation) in Lucilia cuprina.
